Organism: Durio zibethinus
Source: MapMan bin assignment (PLAZA 5.0)

Genes assigned to this bin (8):
Duzib251G0462, Duzib248G0754, Duzib187G0871, Duzib248G1062, Duzib268G0968, Duzib248G0243, Duzib205G0672, Duzib251G0216

MapMan bin: Phytohormone action > signalling peptides > NCRP (non-cysteine-rich-peptide) category > CLE-peptide activity > CLE-precursor polypeptide
Identifier: 11.10.1.10.1
Parent bin: Phytohormone action > signalling peptides > NCRP (non-cysteine-rich-peptide) category > CLE-peptide activity
